KBase model GCF_001310255.1: Arginine and proline metabolism
Organism: Brevundimonas sp. DS20
21 reactions and 15 genes.
The model file names no subsystems; reactions are grouped by the subsystem or pathway that their identifiers have in BiGG, VMH, KEGG or MetaCyc, so a group may be only a fragment of its pathway.

1. Proline dehydrogenase, EC 1.5.99.8
   FAD + L-Proline ⇌ FADH2 + 1-Pyrroline-5-carboxylate  (cytosol)
   Genes: JL11_RS04380

2. L-Proline:NADP+ 5-oxidoreductase, EC 1.5.1.2
   NADP + L-Proline ⇌ NADPH + 2 H+ + 1-Pyrroline-5-carboxylate  (cytosol)
   Genes: JL11_RS15905

3. L-Proline:NAD+ 5-oxidoreductase, EC 1.5.1.2
   NAD + L-Proline ⇌ NADH + 2 H+ + 1-Pyrroline-5-carboxylate  (cytosol)
   Genes: JL11_RS15905

4. N2-Acetyl-L-ornithine:2-oxoglutarate aminotransferase, EC 2.6.1.11
   2-Oxoglutarate + N-Acetylornithine ⇌ L-Glutamate + 2-Acetamido-5-oxopentanoate  (cytosol)
   Genes: JL11_RS02270

5. ATP:L-glutamate 5-phosphotransferase, EC 2.7.2.11
   ATP + L-Glutamate ⇌ ADP + L-Glutamyl 5-phosphate  (cytosol)
   Genes: JL11_RS16570

6. L-glutamate-5-semialdehyde:NADP+ 5-oxidoreductase (phosphorylating), EC 1.2.1.41
   NADPH + H+ + L-Glutamyl 5-phosphate → NADP + Phosphate + L-Glutamate5-semialdehyde  (cytosol)
   Genes: JL11_RS16575

7. L-glutamate 5-semialdehyde dehydratase (spontaneous)
   L-Glutamate5-semialdehyde → H2O + H+ + 1-Pyrroline-5-carboxylate  (cytosol)

8. L-Glutamate 5-semialdehyde:NAD+ oxidoreductase, EC 1.2.1.88, 1.5.1.12
   H2O + NAD + L-Glutamate5-semialdehyde → NADH + L-Glutamate + 2 H+  (cytosol)
   Genes: JL11_RS04380

9. Acetyl-CoA:L-glutamate N-acetyltransferase, EC 2.3.1.1
   Acetyl-CoA + L-Glutamate → CoA + H+ + N-Acetyl-L-glutamate  (cytosol)
   Genes: JL11_RS02680

10. N2-Acetyl-L-ornithine:L-glutamate N-acetyltransferase, EC 2.3.1.35
   L-Glutamate + N-Acetylornithine ⇌ Ornithine + N-Acetyl-L-glutamate  (cytosol)
   Genes: JL11_RS02680

11. Carbamoyl-phosphate:L-ornithine carbamoyltransferase, EC 2.1.3.3
   Ornithine + Carbamoylphosphate → Phosphate + H+ + Citrulline  (cytosol)
   Genes: JL11_RS02265

12. L-ornithine carboxy-lyase (putrescine-forming), EC 4.1.1.17
   Ornithine + H+ → CO2 + Putrescine  (cytosol)

13. ATP:N-acetyl-L-glutamate 5-phosphotransferase, EC 2.7.2.8
   ATP + N-Acetyl-L-glutamate ⇌ ADP + n-acetylglutamyl-phosphate  (cytosol)
   Genes: JL11_RS04440 and JL11_RS03215

14. N-acetyl-L-glutamate-5-semialdehyde:NADP+ 5-oxidoreductase (phosphrylating), EC 1.2.1.38
   NADPH + H+ + n-acetylglutamyl-phosphate → NADP + Phosphate + 2-Acetamido-5-oxopentanoate  (cytosol)
   Genes: JL11_RS12585

15. succinyl-CoA:L-arginine N2-succinyltransferase, EC 2.3.1.109
   L-Arginine + Succinyl-CoA → CoA + H+ + N2-Succinyl-L-arginine  (cytosol)
   Genes: JL11_RS07580

16. N2-succinyl-L-arginine iminohydrolase (decarboxylating), EC 2.6.1.69, 3.5.3.23
   2 H2O + 2 H+ + N2-Succinyl-L-arginine → CO2 + 2 NH3 + N2-Succinyl-L-ornithine  (cytosol)
   Genes: JL11_RS07570

17. N-succinyl-L-glutamate 5-semialdehyde:NAD+ oxidoreductase, EC 1.2.1.-, 1.2.1.71
   H2O + NAD + N-Succinyl-L-glutamate 5-semialdehyde → NADH + 2 H+ + N-Succinyl-L-glutamate  (cytosol)
   Genes: JL11_RS07575

18. trans-4-Hydroxy-L-proline:(acceptor) oxidoreductase, EC 1.5.-.-
   FAD + trans-4-Hydroxy-L-proline ⇌ FADH2 + 3-Hydroxy-L-1-pyrroline-5-carboxylate  (cytosol)
   Genes: JL11_RS04380

19. 4-Aminobutyraldehyde:NAD+ oxidoreductase, EC 1.2.1.3
   H2O + NADP + 4-Aminobutanal → NADPH + 2 H+ + GABA  (cytosol)
   Genes: JL11_RS05810

20. 4-aminobutanal:NAD+ 1-oxidoreductase, EC 1.2.1.-, 1.2.1.19, 1.2.1.3
   H2O + NAD + 4-Aminobutanal → NADH + 2 H+ + GABA  (cytosol)
   Genes: JL11_RS05810

21. Agmatine iminohydrolase, EC 3.5.3.12
   H2O + Agmatine → NH3 + N-Carbamoylputrescine  (cytosol)
   Genes: JL11_RS01390

Genes: JL11_RS16570, JL11_RS02680, JL11_RS04380, JL11_RS02270, JL11_RS07580, JL11_RS04440, JL11_RS03215, JL11_RS15905, JL11_RS07575, JL11_RS05810, JL11_RS07570, JL11_RS16575, JL11_RS12585, JL11_RS01390, JL11_RS02265